UMP biosynthesis via salvage pathway in Actinomadura rubrisoli

Class: Pyrimidine metabolism. Proteins placed by automatic annotation (unreviewed entries).

Sub-pathway: UMP from uracil
Step 1 of 1: uracil phosphoribosyltransferase (EC 2.4.2.9). Genes: upp (E1298_11690, A0A4R5C496)
  UMP + diphosphate = 5-phospho-alpha-D-ribose 1-diphosphate + uracil [RHEA:13017]
